LOC106310964 targets (part 1 of 2)
Brassica oleracea, PlantRegMap

Genes with the motif in their promoter (3597):
LOC106302927, LOC106312236, LOC106334100, LOC106341096, LOC106344427, LOC106295912, LOC106344639, LOC106310507, LOC106344569, LOC106302533, LOC106341182, LOC106329473, LOC106292217, LOC106324257, LOC106341810, LOC106293056, LOC106327128, LOC106303325, LOC106307941, LOC106300457, LOC106315977, LOC106333652, LOC106328406, LOC106333392, LOC106332473,
LOC106332674, LOC106336462, LOC106292307, LOC106334697, LOC106321189, LOC106340702, LOC106335883, LOC106330774, LOC106318734, LOC106310793, LOC106293840, LOC106333695, LOC106304301, LOC106344081, LOC106342674, LOC106318979, LOC106301708, LOC106331241, LOC106342359, LOC106323439, LOC106324390, LOC106292211, LOC106311510, LOC106302084, LOC106338644,
LOC106295123, LOC106337445, LOC106304401, LOC106311740, LOC106336004, LOC106335952, LOC106337369, LOC106330920, LOC106309055, LOC106343002, LOC106327015, LOC106309080, LOC106293043, LOC106340665, LOC106313564, LOC106336048, LOC106318722, LOC106312329, LOC106301514, LOC106333672, LOC106309825, LOC106319024, LOC106336919, LOC106301231, LOC106311201,
LOC106314111, LOC106342104, LOC106325037, LOC106302055, LOC106312927, LOC106342326, LOC106295195, LOC106337808, LOC106327524, LOC106329910, LOC106308427, LOC106321712, LOC106306206, LOC106327197, LOC106293185, LOC106314876, LOC106332209, LOC106329500, LOC106336175, LOC106296324, LOC106296843, LOC106343747, TRNAR-ACG, LOC106338767, LOC106325255,
LOC106342971, LOC106295283, LOC106297589, LOC106338924, LOC106320566, LOC106340587, LOC106328758, LOC106316433, LOC106294472, LOC106324465, LOC106313917, LOC106329161, LOC106341898, LOC106314572, LOC106332583, LOC106336998, LOC106313597, LOC106293128, LOC106302083, LOC106308319, LOC106332320, LOC106339495, LOC106339544, LOC106293924, LOC106331152,
LOC106336513, LOC106295057, LOC106317977, LOC106319485, LOC106300364, LOC106338353, LOC106299696, LOC106320783, LOC106298298, LOC106331179, LOC106318125, LOC106327995, LOC106333753, LOC106338121, LOC106330048, LOC106302367, LOC106327105, LOC106310145, TRNAS-UGA, LOC106324479, LOC106327581, LOC106335060, LOC106339176, LOC106309570, LOC106330097,
LOC106334624, LOC106331058, LOC106302748, LOC106305864, LOC106301197, LOC106340813, LOC106316350, LOC106295470, LOC106336459, LOC106326489, LOC106334987, LOC106296178, LOC106321875, LOC106300029, LOC106293478, LOC106320082, LOC106315377, LOC106310925, LOC106323093, LOC106300930, LOC106312727, LOC106335321, LOC106325222, LOC106338618, LOC106305404,
LOC106322624, LOC106335150, LOC106292181, LOC106296015, LOC106324220, LOC106295329, LOC106304340, LOC106300462, LOC106308495, LOC106326990, LOC106323870, LOC106329329, LOC106298291, LOC106341454, LOC106323599, LOC106314711, LOC106307558, LOC106317742, LOC106344139, LOC106338850, LOC106314207, LOC106342211, LOC106304850, LOC106306853, LOC106302869,
LOC106342372, LOC106338758, LOC106309425, TRNAQ-UUG, LOC106334588, LOC106319300, LOC106302274, LOC106338158, LOC106327519, LOC106310952, LOC106324773, LOC106308256, LOC106300106, LOC106327823, LOC106323941, LOC106297064, LOC106341171, LOC106339261, LOC106327189, LOC106316713, LOC106293580, LOC106316284, LOC106330047, LOC106344278, LOC106329574,
LOC106313887, LOC106328188, LOC106318362, LOC106339097, LOC106298304, LOC106330924, LOC106331569, LOC106295240, LOC106328381, LOC106338089, LOC106321086, LOC106302392, LOC106299013, LOC106312095, LOC106338949, LOC106312201, LOC106311163, LOC106330840, LOC106334329, LOC106303231, LOC106320624, LOC106310318, LOC106342250, LOC106317099, LOC106312089,
LOC106336328, LOC106312671, LOC106338837, LOC106312721, LOC106298167, LOC106294662, LOC106333204, LOC106313141, LOC106312835, LOC106325368, nad1, LOC106305162, LOC106311193, LOC106327564, LOC106298274, LOC106301840, LOC106303809, LOC106318791, LOC106297320, LOC106343450, LOC106308346, LOC106335397, LOC106297083, LOC106328750, LOC106314166,
LOC106327291, LOC106292878, LOC106300455, LOC106329870, LOC106339281, LOC106333769, LOC106323074, LOC106316564, LOC106340012, LOC106336881, LOC106297474, LOC106293122, LOC106309178, LOC106313798, LOC106315869, LOC106329365, LOC106337776, LOC106316685, LOC106295144, LOC106304189, LOC106318994, LOC106322862, LOC106320037, LOC106338510, LOC106297523,
LOC106302719, LOC106338791, LOC106336771, LOC106311664, LOC106311162, LOC106307732, LOC106343715, LOC106327352, LOC106319478, LOC106308932, LOC106306808, LOC106324182, LOC106338640, LOC106325118, LOC106318245, LOC106331547, LOC106317626, LOC106328687, LOC106317246, LOC106318189, LOC106332755, LOC106301740, LOC106326350, LOC106319610, LOC106316323,
LOC106335653, LOC106297383, LOC106316162, LOC106299070, LOC106329360, LOC106310640, LOC106296723, LOC106301642, LOC106298315, LOC106308875, LOC106314108, LOC106294317, LOC106312390, LOC106306064, LOC106303776, LOC106324655, LOC106319001, LOC106315272, LOC106302627, LOC106334811, LOC106316122, LOC106311558, LOC106298015, LOC106326532, LOC106343862,
LOC106304167, LOC106312809, LOC106333696, LOC106342407, LOC106307865, LOC106312615, LOC106316078, LOC106294062, LOC106320623, LOC106343770, LOC106294401, LOC106303233, LOC106323237, LOC106306951, LOC106335923, LOC106304725, LOC106305870, LOC106323135, LOC106313147, LOC106295718, LOC106307056, LOC106332915, LOC106345016, LOC106333502, LOC106293088,
LOC106338632, LOC106294504, LOC106294764, LOC106305171, LOC106304915, LOC106341884, LOC106311547, LOC106300259, LOC106318050, LOC106302011, LOC106326218, LOC106333517, LOC106300164, LOC106327797, LOC106303041, LOC106297036, LOC106295305, LOC106320999, LOC106344475, LOC106312292, LOC106300740, LOC106303302, LOC106299682, LOC106307042, LOC106326263,
LOC106300677, LOC106309683, LOC106315547, LOC106334513, LOC106336380, LOC106311290, LOC106319087, LOC106299595, LOC106296849, LOC106311454, LOC106293308, LOC106329315, LOC106308645, LOC106299881, LOC106302539, LOC106292846, LOC106295454, LOC106330452, LOC106306783, LOC106342216, LOC106302116, LOC106338923, LOC106293877, LOC106318280, LOC106325032,
LOC106306508, LOC106332206, LOC106328856, LOC106340252, LOC106324598, LOC106295617, LOC106338283, LOC106330759, LOC106314868, LOC106293704, LOC106293573, LOC106317210, LOC106312394, LOC106302926, LOC106342419, LOC106306702, LOC106326587, LOC106332409, LOC106300808, LOC106327673, LOC106295791, LOC106340414, LOC106330486, LOC106330961, LOC106295699,
LOC106329810, LOC106338915, LOC106336610, LOC106336078, LOC106314165, LOC106313146, LOC106296691, LOC106296601, LOC106309255, LOC106302855, LOC106305714, LOC106321563, LOC106293384, LOC106294957, trnQ, LOC106325775, LOC106311378, LOC106302914, LOC106318410, LOC106314367, LOC106319461, LOC106300929, LOC106320960, LOC106300080, LOC106311755,
LOC106337720, LOC106313981, LOC106341740, LOC106294437, LOC106318955, LOC106298505, LOC106300343, LOC106319527, LOC106312030, LOC106315826, LOC106307588, LOC106300208, LOC106332812, LOC106303862, LOC106323094, LOC106308101, LOC106315748, LOC106326037, LOC106330711, LOC106317575, LOC106333252, LOC106326921, LOC106328900, LOC106324213, LOC106295760,
LOC106341010, LOC106295880, LOC106333822, LOC106323578, LOC106336776, LOC106335477, LOC106343120, LOC106318363, LOC106317818, LOC106340382, LOC106327808, LOC106344247, LOC106344295, LOC106300248, LOC106312225, LOC106318662, LOC106335028, LOC106322447, LOC106339886, LOC106297774, LOC106302872, LOC106318631, LOC106325026, LOC106301695, LOC106314155,
LOC106343084, LOC106320930, LOC106343370, LOC106320311, LOC106336830, LOC106344774, LOC106330400, LOC106331324, LOC106295029, LOC106330191, LOC106319238, LOC106303096, LOC106295387, LOC106308850, LOC106314926, LOC106337072, LOC106334144, LOC106313664, LOC106330440, LOC106327210, LOC106298469, LOC106327714, LOC106332820, LOC106299662, LOC106310613,
LOC106309792, LOC106312559, TRNAK-CUU, LOC106340050, LOC106317667, LOC106340604, LOC106305792, LOC106342029, LOC106320310, LOC106295113, LOC106321901, LOC106343487, LOC106298050, LOC106305883, LOC106314633, LOC106327169, LOC106311311, LOC106308708, LOC106318938, LOC106302521, LOC106312263, LOC106323565, LOC106314273, LOC106334415, LOC106303385,
LOC106297254, LOC106343376, LOC106316094, LOC106312637, LOC106336655, LOC106309239, LOC106316459, LOC106312105, LOC106292648, LOC106307918, LOC106300111, LOC106332236, LOC106297908, LOC106313298, LOC106329445, LOC106319896, LOC106317087, LOC106295668, LOC106332690, LOC106318225, LOC106326999, LOC106336913, LOC106307306, LOC106308895, LOC106335378,
LOC106300506, LOC106305898, LOC106334304, LOC106296069, LOC106343934, LOC106297010, LOC106344543, LOC106307907, LOC106303913, LOC106312943, LOC106324349, LOC106338384, LOC106328250, LOC106321733, LOC106315531, LOC106296332, LOC106323818, LOC106337587, LOC106311327, LOC106320353, LOC106319333, LOC106310047, LOC106324358, LOC106340551, LOC106292499,
LOC106292478, LOC106320975, LOC106302053, LOC106309995, LOC106323104, LOC106296878, LOC106333804, LOC106297892, LOC106317408, LOC106297152, LOC106330058, LOC106324811, LOC106296714, LOC106307948, LOC106293891, LOC106306854, LOC106332301, LOC106318949, LOC106293414, LOC106327025, LOC106332403, LOC106337375, LOC106341713, LOC106335334, LOC106300580,
LOC106318308, LOC106344664, LOC106342209, LOC106338314, LOC106344882, LOC106336838, LOC106322115, LOC106299105, LOC106294755, LOC106309331, LOC106311565, LOC106312663, LOC106300076, LOC106337019, LOC106332898, LOC106337901, LOC106300089, LOC106311481, LOC106339243, LOC106310805, LOC106296826, LOC106343707, LOC106293399, LOC106332776, LOC106332030,
LOC106338670, LOC106312825, LOC106322692, LOC106337979, LOC106339676, LOC106293775, LOC106306121, LOC106292885, LOC106295765, LOC106295868, LOC106340843, LOC106300526, LOC106331089, LOC106311017, LOC106328365, LOC106341870, LOC106339488, LOC106339828, LOC106340103, LOC106307463, LOC106328077, LOC106307410, LOC106313963, LOC106309899, LOC106339959,
LOC106315172, LOC106322796, LOC106344985, LOC106335860, LOC106343848, LOC106306928, LOC106292964, LOC106303183, LOC106295871, LOC106324557, LOC106318525, LOC106340410, LOC106310185, LOC106315570, LOC106331598, LOC106333495, LOC106298954, LOC106323717, LOC106341175, LOC106295665, LOC106317510, LOC106342494, LOC106336656, LOC106326975, LOC106308733,
LOC106342019, LOC106326722, LOC106342595, LOC106292235, LOC106335351, LOC106326880, LOC106318564, LOC106332990, LOC106303323, LOC106330718, LOC106336122, LOC106303705, LOC106328385, LOC106318865, LOC106307253, LOC106343839, LOC106296580, LOC106316956, LOC106327777, LOC106322162, LOC106307087, LOC106323423, LOC106303226, LOC106300034, LOC106336352,
LOC106297879, LOC106331293, LOC106305972, LOC106327249, LOC106311267, LOC106338768, LOC106307491, LOC106343937, LOC106328265, LOC106312220, LOC106312802, LOC106339465, LOC106327295, LOC106343669, LOC106300576, LOC106296286, LOC106306804, LOC106339954, LOC106323235, LOC106309119, LOC106335082, LOC106308222, LOC106336499, LOC106340644, LOC106342985,
LOC106296588, LOC106318762, LOC106295244, LOC106322475, LOC106308246, LOC106340038, LOC106301834, LOC106316966, LOC106342151, LOC106294375, LOC106295569, LOC106332689, LOC106333835, LOC106314139, LOC106342155, LOC106343243, LOC106339474, LOC106343543, LOC106294970, LOC106309103, LOC106322634, LOC106295184, LOC106300016, LOC106320116, LOC106330668,
LOC106306473, LOC106323435, LOC106297867, LOC106320254, LOC106329755, LOC106293958, LOC106296454, LOC106310782, LOC106310509, LOC106307643, LOC106292737, LOC106337773, LOC106306022, LOC106344777, LOC106324126, LOC106331331, LOC106302172, LOC106292807, LOC106294327, LOC106330896, LOC106334852, LOC106311629, LOC106301564, LOC106331129, LOC106339531,
LOC106336111, LOC106307913, LOC106293654, LOC106329482, LOC106294593, LOC106342902, LOC106324251, LOC106299417, LOC106331276, LOC106294791, LOC106317895, LOC106310399, LOC106320560, LOC106338729, LOC106324460, LOC106330681, LOC106302997, LOC106300523, LOC106327699, LOC106299401, LOC106315903, LOC106299853, LOC106305624, LOC106318354, LOC106324597,
LOC106323774, LOC106302327, LOC106302604, LOC106310856, LOC106297780, LOC106303261, LOC106324703, LOC106324577, LOC106315128, LOC106329735, LOC106321759, LOC106330119, LOC106296556, LOC106318676, LOC106296077, LOC106329263, LOC106318623, LOC106319781, LOC106328026, LOC106343427, LOC106305902, LOC106310808, LOC106305505, LOC106301441, LOC106299811,
LOC106313466, LOC106314484, LOC106292254, LOC106336125, LOC106314547, LOC106303728, LOC106294292, LOC106336825, LOC106339890, LOC106300338, LOC106324633, LOC106342091, LOC106341986, LOC106329297, LOC106336699, LOC106303512, LOC106312948, LOC106339912, LOC106320214, LOC106315194, LOC106302554, LOC106315133, LOC106315610, LOC106315881, LOC106320326,
LOC106329011, LOC106302380, LOC106325736, LOC106334181, LOC106343569, LOC106343959, LOC106295971, LOC106335064, LOC106298026, LOC106319045, LOC106310488, LOC106293864, LOC106294720, LOC106342378, LOC106304861, LOC106303007, LOC106339065, LOC106341616, LOC106302819, LOC106292756, LOC106302443, LOC106311445, LOC106324600, LOC106341945, LOC106334846,
LOC106292740, LOC106292820, LOC106297738, LOC106332280, LOC106329518, LOC106316560, LOC106343515, LOC106333385, LOC106344803, LOC106298883, LOC106303095, LOC106307571, LOC106335501, LOC106313392, LOC106295510, LOC106303093, LOC106301897, LOC106311412, LOC106332978, LOC106311716, LOC106315501, LOC106324605, LOC106307127, LOC106311699, LOC106298053,
TRNAM-CAU, LOC106330937, LOC106319281, LOC106315542, LOC106302679, LOC106312971, LOC106318681, LOC106319799, LOC106321717, LOC106335804, LOC106315195, LOC106342814, LOC106298482, LOC106320265, LOC106315885, LOC106344185, LOC106292306, LOC106313547, LOC106306216, LOC106330062, LOC106328080, LOC106318584, LOC106316530, LOC106312228, LOC106343761,
LOC106301656, LOC106337883, LOC106302775, LOC106343995, LOC106340010, LOC106336140, LOC106295743, LOC106339677, LOC106299638, LOC106303748, LOC106298194, LOC106324746, LOC106304583, LOC106325332, LOC106328191, LOC106320727, LOC106306453, LOC106315768, LOC106309972, LOC106322544, LOC106306571, LOC106323483, LOC106308304, LOC106316314, LOC106319210,
LOC106315114, LOC106342488, LOC106292189, LOC106292705, LOC106325960, LOC106338170, LOC106320188, LOC106337823, LOC106317343, LOC106310319, LOC106314338, LOC106314208, LOC106306629, LOC106312256, LOC106335297, LOC106341960, LOC106328436, LOC106297608, LOC106322635, LOC106304766, LOC106337855, LOC106320863, LOC106299916, LOC106293872, LOC106315841,
LOC106343864, LOC106343609, LOC106327201, LOC106297459, LOC106314882, LOC106338092, LOC106313934, LOC106313756, LOC106299467, LOC106326839, LOC106316146, LOC106296638, LOC106343078, LOC106296725, LOC106326203, LOC106334483, LOC106306252, LOC106336016, LOC106333547, LOC106320416, LOC106297683, LOC106302864, LOC106342498, LOC106306213, LOC106317935,
LOC106294765, LOC106335087, LOC106310092, LOC106326254, LOC106339688, LOC106296885, LOC106310018, LOC106327024, LOC106295873, LOC106321012, LOC106315982, LOC106336266, LOC106341287, LOC106298085, LOC106303953, LOC106300507, LOC106306945, LOC106314849, LOC106337055, LOC106311840, LOC106319982, LOC106294098, LOC106334240, LOC106333744, LOC106331122,
LOC106330702, LOC106318315, LOC106301544, LOC106294165, LOC106339256, LOC106328390, LOC106341015, LOC106329325, LOC106341502, LOC106302509, LOC106297514, LOC106293208, LOC106298725, LOC106338820, LOC106319618, LOC106339337, LOC106332945, LOC106304188, LOC106312476, LOC106296307, LOC106316052, LOC106299709, LOC106338086, LOC106307698, LOC106306541,
LOC106319264, LOC106301374, LOC106301012, LOC106298647, LOC106318279, LOC106299905, LOC106324402, LOC106310790, LOC106292990, LOC106338103, LOC106296399, LOC106296491, LOC106306793, LOC106308822, LOC106335244, LOC106326026, LOC106325249, LOC106309713, LOC106336036, LOC106326212, LOC106306626, LOC106330262, LOC106326174, LOC106318651, LOC106308046,
LOC106294479, LOC106300899, LOC106297854, LOC106329787, LOC106316221, LOC106324534, orf101e, LOC106316726, LOC106292249, LOC106344284, LOC106338271, LOC106334229, LOC106293439, LOC106296856, LOC106321317, LOC106326168, LOC106333327, LOC106344762, LOC106312719, LOC106317143, LOC106333767, LOC106334080, LOC106303898, LOC106336406, LOC106323244,
LOC106326315, LOC106318413, LOC106315857, LOC106320215, LOC106325963, LOC106309531, LOC106344164, LOC106313022, LOC106339231, LOC106293120, LOC106302270, LOC106317183, LOC106318629, LOC106315809, LOC106319815, LOC106323527, LOC106339232, LOC106339803, LOC106320256, LOC106324018, LOC106327222, LOC106324640, LOC106332660, LOC106325680, LOC106308487,
LOC106334935, LOC106309655, LOC106311217, LOC106327973, LOC106312817, TRNAA-UGC, LOC106339284, LOC106298241, LOC106335389, LOC106337621, LOC106306510, LOC106322378, LOC106320462, LOC106318777, LOC106300645, LOC106335825, LOC106321192, LOC106294564, LOC106300036, LOC106319795, LOC106326125, LOC106327592, LOC106304033, LOC106312801, LOC106314637,
LOC106294565, LOC106337955, LOC106295521, LOC106312010, LOC106324548, LOC106326494, LOC106342383, LOC106315220, LOC106324652, LOC106331491, LOC106317253, LOC106325556, LOC106329737, LOC106312942, LOC106295138, LOC106301595, LOC106337563, LOC106319003, LOC106323025, LOC106298459, LOC106306888, LOC106298591, LOC106332140, LOC106309856, LOC106308739,
LOC106293411, LOC106314026, LOC106293119, LOC106308348, TRNAC-GCA, LOC106313140, LOC106330733, LOC106299571, LOC106335875, LOC106343602, LOC106313745, LOC106298401, LOC106324409, LOC106334140, LOC106315557, LOC106298170, LOC106343007, LOC106309992, LOC106298841, LOC106334898, LOC106320162, LOC106338566, TRNAQ-CUG, LOC106326369, LOC106297372,
LOC106336606, LOC106325068, LOC106343164, LOC106329923, LOC106294758, LOC106304532, LOC106334253, LOC106319466, LOC106306720, LOC106319298, LOC106309735, LOC106307370, LOC106311613, LOC106336376, LOC106307454, LOC106331431, LOC106308587, LOC106315543, LOC106320108, LOC106326062, LOC106333934, LOC106323290, LOC106312145, LOC106295464, LOC106319312,
LOC106343978, LOC106292286, LOC106343463, LOC106308033, LOC106319613, LOC106295593, LOC106334590, LOC106314073, LOC106342637, LOC106293793, LOC106342068, LOC106293186, LOC106323724, LOC106295490, LOC106318037, LOC106307238, LOC106302077, LOC106300241, LOC106342109, LOC106325157, LOC106308462, LOC106318239, LOC106325740, LOC106332321, LOC106342754,
LOC106300540, LOC106307751, LOC106334850, LOC106306697, LOC106328380, LOC106312417, LOC106319167, LOC106299184, LOC106332433, LOC106316272, LOC106326565, LOC106313218, LOC106293648, LOC106338995, LOC106317722, LOC106335109, LOC106302510, LOC106292328, LOC106295181, LOC106300361, LOC106340367, LOC106314967, LOC106339297, LOC106303912, LOC106300609,
LOC106332834, LOC106318720, LOC106326668, LOC106314543, LOC106316208, LOC106326560, LOC106337102, LOC106320241, LOC106295655, LOC106336281, LOC106343961, LOC106319426, LOC106343424, LOC106315849, LOC106301236, LOC106339220, LOC106313799, LOC106335569, LOC106324021, LOC106321144, LOC106330865, LOC106319358, LOC106324766, LOC106336272, LOC106310148,
LOC106301865, LOC106296972, LOC106321275, LOC106343519, LOC106344494, LOC106327739, LOC106330361, LOC106293218, LOC106334214, LOC106306953, LOC106309170, LOC106304186, LOC106297002, LOC106297766, LOC106299712, LOC106320888, LOC106329453, LOC106341528, LOC106314804, LOC106333358, LOC106301717, LOC106323688, LOC106295835, LOC106328242, LOC106318772,
LOC106319515, LOC106307721, LOC106306180, LOC106314043, LOC106303872, LOC106337111, LOC106300384, LOC106309654, LOC106296881, LOC106333863, LOC106334060, LOC106296357, LOC106330169, LOC106305151, LOC106319205, LOC106313297, LOC106318045, LOC106342603, LOC106322974, LOC106344196, LOC106301634, LOC106308674, LOC106337612, LOC106293941, LOC106305989,
LOC106313310, LOC106294463, LOC106325106, LOC106335644, LOC106310592, LOC106331214, LOC106323873, LOC106340175, LOC106311188, LOC106310059, LOC106329285, LOC106296831, LOC106297510, LOC106312118, LOC106311500, LOC106315764, LOC106307016, LOC106320057, LOC106304689, LOC106328944, LOC106312194, LOC106295622, LOC106309753, LOC106308701, LOC106313521,
LOC106319171, LOC106326740, LOC106326371, LOC106321479, LOC106312579, LOC106293046, LOC106323916, LOC106344962, LOC106311936, LOC106313108, LOC106315633, LOC106334529, LOC106315952, LOC106336911, LOC106333272, LOC106342236, LOC106294460, LOC106306789, LOC106307871, LOC106299329, LOC106305796, LOC106336824, LOC106295738, LOC106311364, LOC106295907,
LOC106324453, LOC106317819, LOC106311559, LOC106320410, LOC106298527, LOC106328554, LOC106310756, LOC106344636, LOC106315020, LOC106344850, LOC106339283, LOC106311324, LOC106303210, LOC106331693, LOC106322521, LOC106306108, LOC106318650, LOC106329519, LOC106333255, LOC106342064, LOC106342843, LOC106294853, LOC106313415, LOC106339791, LOC106312404,
LOC106338400, LOC106334965, LOC106331153, LOC106316536, LOC106331875, LOC106341187, LOC106296333, LOC106309307, LOC106329700, LOC106306249, LOC106329861, LOC106337508, LOC106315649, LOC106292867, LOC106298552, LOC106335949, LOC106302873, LOC106311974, LOC106324128, LOC106337659, TRNAI-AAU, LOC106335690, LOC106323911, LOC106325726, LOC106308933,
LOC106340899, LOC106292791, LOC106303859, LOC106330954, LOC106332757, LOC106304306, LOC106299003, LOC106292899, LOC106301135, LOC106322686, LOC106318559, LOC106315279, LOC106334768, LOC106327955, LOC106306149, LOC106326748, LOC106320639, LOC106295553, LOC106328909, LOC106297132, LOC106301985, LOC106332497, LOC106330855, LOC106307783, LOC106310742,
LOC106322526, LOC106300217, LOC106326526, LOC106325337, LOC106341230, LOC106328587, LOC106296970, LOC106322705, LOC106344026, LOC106322679, LOC106315284, LOC106345077, LOC106300511, LOC106300211, LOC106336129, LOC106333995, LOC106294752, LOC106302590, LOC106323690, LOC106343837, LOC106314168, LOC106306638, LOC106293174, LOC106305424, LOC106337272,
LOC106333787, LOC106298959, LOC106344874, LOC106327459, LOC106340363, LOC106318350, LOC106335428, LOC106292659, LOC106316498, LOC106319157, LOC106295929, LOC106319816, LOC106298796, LOC106319883, LOC106309627, LOC106339484, LOC106335777, LOC106308843, LOC106343991, LOC106294889, LOC106305540, LOC106329089, LOC106339729, LOC106333592, LOC106294698,
LOC106325544, LOC106293725, LOC106333172, LOC106293000, LOC106307078, LOC106306931, LOC106329827, LOC106311764, LOC106321572, LOC106329938, LOC106334151, LOC106304599, LOC106323981, LOC106309540, LOC106331917, LOC106319861, LOC106307129, LOC106327365, LOC106326014, LOC106329697, LOC106312318, LOC106292323, LOC106343904, LOC106298372, LOC106302765,
LOC106343052, LOC106329086, LOC106314315, LOC106337447, LOC106315420, LOC106303376, LOC106309068, LOC106313033, LOC106294220, LOC106316116, LOC106341773, LOC106296219, LOC106303506, LOC106333825, LOC106344932, LOC106303465, LOC106294334, LOC106318313, LOC106344840, LOC106293158, LOC106314234, LOC106319311, LOC106337967, LOC106324033, LOC106325690,
LOC106304572, LOC106296911, LOC106332033, LOC106317042, LOC106307901, LOC106316312, LOC106341802, LOC106334691, LOC106340236, LOC106324745, LOC106326882, LOC106305468, LOC106317820, LOC106342112, LOC106311855, LOC106315921, LOC106323369, LOC106344640, LOC106302453, LOC106333291, LOC106295905, LOC106333282, LOC106296602, LOC106305700, LOC106302661,
LOC106330946, LOC106327392, LOC106325851, LOC106296901, LOC106336247, LOC106297686, LOC106293481, LOC106317277, LOC106316727, LOC106323164, LOC106306673, LOC106302979, LOC106327203, LOC106332262, LOC106322244, LOC106315379, LOC106307879, LOC106326355, LOC106329860, LOC106298587, LOC106316763, LOC106337877, LOC106335130, LOC106338943, LOC106326152,
LOC106313426, LOC106342619, LOC106325086, LOC106340496, LOC106294704, LOC106308635, LOC106338122, LOC106343213, LOC106329628, LOC106326640, LOC106340295, LOC106328484, LOC106299797, LOC106342510, LOC106341911, LOC106327658, LOC106311561, LOC106315729, LOC106311388, LOC106325309, LOC106299957, LOC106318880, LOC106315232, LOC106312453, LOC106300544,
LOC106341543, TRNAA-AGC, LOC106335541, LOC106309370, LOC106308488, LOC106316978, LOC106318516, LOC106330768, LOC106338535, LOC106314889, LOC106312284, LOC106322712, LOC106342604, LOC106315092, LOC106309534, LOC106319266, LOC106310309, LOC106327517, LOC106292196, LOC106323798, LOC106342936, LOC106329269, LOC106332342, LOC106344867, LOC106308123,
LOC106294318, LOC106312200, LOC106303362, LOC106303896, LOC106342892, LOC106325408, LOC106314075, LOC106340431, LOC106316450, LOC106320293, LOC106300460, LOC106293076, LOC106342463, LOC106295427, LOC106306050, LOC106319038, LOC106323861, LOC106305685, LOC106292565, LOC106292167, LOC106334536, LOC106319239, LOC106326823, LOC106325651, LOC106343097,
LOC106334519, LOC106327465, LOC106310875, LOC106295513, LOC106333271, LOC106315384, LOC106303398, LOC106325121, LOC106316716, LOC106312191, LOC106307088, LOC106304558, LOC106312858, LOC106336461, LOC106297130, LOC106343588, LOC106309162, LOC106327497, LOC106337475, LOC106339067, LOC106328438, LOC106339664, LOC106324562, LOC106340820, LOC106310558,
LOC106303106, LOC106294579, LOC106315136, LOC106343259, LOC106319619, LOC106308371, LOC106338230, LOC106321958, LOC106321448, LOC106341741, LOC106292212, LOC106311992, LOC106297391, LOC106318250, LOC106294366, LOC106309377, LOC106301113, LOC106340915, LOC106323271, LOC106341438, LOC106313952, LOC106302727, LOC106299178, LOC106295992, LOC106306449
